Dipyridamole Phosphodiesterase Action Pathway (SMP0126489)

Organism: Homo sapiens
Category: Drug Action

Summary:
Dipyridamole is a phosphodiesterase inhibitor also known as Aggrenox and Persantine, used to prevent thromboembolic events post-operation. Routes of administration fall under intravenous or oral administration. Dipyridamole inhibits adenosine deaminase and adenosine transporters leading to the accumulation of adenosine in the extracellular space leading to increased activation of adenosine receptors. This causes the activation of the signalling cascade Gs and increased concentrations of cAMP, which is furthered by dipyridamole inhibiting cAMP phosphodiesterase from breaking down cAMP. Elevated levels of cAMP prevent platelet aggregation and activation, it also inhibits the release of arachidonic acid from membrane phospholipids which strengthens the activity previously mentioned. Dipyridamole is metabolized in the liver to glucuronic acid and excreted out of the body via bile. This drug can cause hypotension, if a patient does experience this it will most likely have a short duration. if the hypotension persists a vasopressor drug can be used to cease this symptom. Due to the anticoagulant and antiplatelet activity herbs and supplements with similar activity should be avoided such as garlic, ginger, bilberry, danshen, piracetam and ginkgo biloba. Xanthines are known to reduce the effectiveness of the drug, care should be taken as it is commonly found in coffees and teas.

Reactions among these elements:
1. Adenosine + Water => Inosine + Ammonia; catalysed by Adenosine deaminase (ADA)
2. Adenosine triphosphate => Pyrophosphate + cAMP; catalysed by Adenylate Cyclase  (ADCY10)
3. cAMP + Water => Adenosine monophosphate; catalysed by cAMP-specific 3',5'-cyclic phosphodiesterase 4D (PDE4D)
4. Arachidonic acid => Prostaglandin H2; catalysed by Prostaglandin G/H synthase 1 (PTGS1), Prostaglandin G/H synthase 2 (PTGS2)
5. Prostaglandin H2 => Thromboxane A2; catalysed by Thromboxane-A synthase  (TBXAS1)

Proteins:
Adenosine deaminase (ADA, P00813); cAMP-specific 3',5'-cyclic phosphodiesterase 4D (PDE4D, Q08499); Multidrug resistance-associated protein 4 (ABCC4, O15439); Prostaglandin G/H synthase 1 (PTGS1, P23219); Prostaglandin G/H synthase 2 (PTGS2, P35354); Adenosine receptor A2b (ADORA2B, P29275); Thromboxane-A synthase (TBXAS1, P24557); Thromboxane-A synthase (TBXAS1, Q9HD82); Adenosine receptor A2a (ADORA2A, P29274); Adenylate cyclase; Transporter

Genes in the diagram:
ADCY10, SLC29A1

Compounds and other labels in the diagram:
Activation; Adenosine; Adenosine monophosphate; Adenosine triphosphate; Ammonia; Arachidonic acid; Dipyridamole; Inosine; Prostaglandin H2; Thromboxane A2; Water; Zinc (II) ion

References:
PMID 32119342, PMID 6389068, PMID 18300232, PMID 9661885, PMID 12105214, PMID 8986748, PMID 10755314, PMID 12384580, PMID 3839456, PMID 21919946, PMID 6090454, PMID 8670304, PMID 1331670, PMID 15461802, PMID 7558011, PMID 1325798